Pentose phosphate pathway in Exserohilum turcica Et28A

Class: Carbohydrate degradation. Proteins placed by automatic annotation (unreviewed entries).

Sub-pathway: D-ribose 5-phosphate from D-ribulose 5-phosphate (non-oxidative stage)
Step 1 of 1: ribose-5-phosphate isomerase (EC 5.3.1.6). Genes: SETTUDRAFT_135381 (R0IQC8)
  aldehydo-D-ribose 5-phosphate = D-ribulose 5-phosphate [RHEA:14657]

Sub-pathway: D-glyceraldehyde 3-phosphate and beta-D-fructose 6-phosphate from D-ribose 5-phosphate and D-xylulose 5-phosphate (non-oxidative stage)
Step 2 of 3: transaldolase (EC 2.2.1.2). Genes: SETTUDRAFT_164772 (R0K0Y6)
  D-sedoheptulose 7-phosphate + D-glyceraldehyde 3-phosphate = D-erythrose 4-phosphate + beta-D-fructose 6-phosphate [RHEA:17053]

Sub-pathway: D-ribulose 5-phosphate from D-glucose 6-phosphate (oxidative stage)
Step 1 of 3: glucose-6-phosphate dehydrogenase (NADP(+)) (EC 1.1.1.49); glucose-6-phosphate dehydrogenase [NAD(P)(+)] (EC 1.1.1.363). Genes: SETTUDRAFT_167861 (R0IXP7)
  D-glucose 6-phosphate + NADP(+) = 6-phospho-D-glucono-1,5-lactone + NADPH + H(+) [RHEA:15841]
Step 2 of 3: 6-phosphogluconolactonase (EC 3.1.1.31). Genes: SETTUDRAFT_35339 (R0I7T2)
  6-phospho-D-glucono-1,5-lactone + H2O = 6-phospho-D-gluconate + H(+) [RHEA:12556]
Step 3 of 3: phosphogluconate dehydrogenase (NADP(+)-dependent, decarboxylating) (EC 1.1.1.44). Genes: SETTUDRAFT_163780 (R0K697), SETTUDRAFT_162784 (R0KAR9)
  6-phospho-D-gluconate + NADP(+) = D-ribulose 5-phosphate + CO2 + NADPH [RHEA:10116]

Sub-pathway: D-xylulose 5-phosphate from D-ribulose 5-phosphate (non-oxidative stage)
Step 1 of 1: ribulose-phosphate 3-epimerase (EC 5.1.3.1). Genes: SETTUDRAFT_168084 (R0IVN2)
  D-ribulose 5-phosphate = D-xylulose 5-phosphate [RHEA:13677]

Not placed at a step:
Other members. Genes: SETTUDRAFT_47076 (R0KF25)
